Carotenoid biosynthesis - Micromonospora maris
KEGG pathway vma00906
Organism: Micromonospora maris (Prokaryotes > Bacteria > Actinomycetota > Micromonospora)
Genes are placed on KEGG's reference pathway by orthology. The organism may not use every step.
Class: Metabolism > Metabolism of terpenoids and polyketides

Lycopene biosynthesis, geranylgeranyl-PP => lycopene (module M00097, complete in this genome)
1) Geranylgeranyl diphosphate => Prephytoene diphosphate. 2 Geranylgeranyl diphosphate <=> Diphosphate + Prephytoene diphosphate (R02065, EC 2.5.1.32). Catalysed by 15-cis-phytoene synthase: VAB18032_05475.
2) Prephytoene diphosphate => 15-cis-Phytoene. Prephytoene diphosphate <=> Diphosphate + 15-cis-Phytoene (R04218, EC 2.5.1.32). Catalysed by 15-cis-phytoene synthase: VAB18032_05475.
3) 15-cis-Phytoene => 15,9'-dicis-Phytofluene. Reaction R09653. No gene is listed for this step.
4) 15,9'-dicis-Phytofluene => 9,15,9'-tricis-zeta-Carotene. Reaction R09654. No gene is listed for this step.
5) 9,15,9'-tricis-zeta-Carotene => 9,9'-dicis-zeta-Carotene. Reaction R09655. No gene is listed for this step.
6) 9,9'-dicis-zeta-Carotene => 7,9,9'-tricis-Neurosporene. Reaction R09656. No gene is listed for this step.
7) 7,9,9'-tricis-Neurosporene => 7,9,7',9'-tetracis-Lycopene. Reaction R09658. No gene is listed for this step.
8) 7,9,7',9'-tetracis-Lycopene => Lycopene. Reaction R07512. No gene is listed for this step.
9) From the product of step 2: 15-cis-Phytoene => all-trans-Phytofluene. 15-cis-Phytoene + Acceptor <=> all-trans-Phytofluene + Reduced acceptor (R09692, EC 1.3.99.28, 1.3.99.29, 1.3.99.31). Catalysed by phytoene desaturase: VAB18032_05465.
10) all-trans-Phytofluene => all-trans-zeta-Carotene. all-trans-Phytofluene + Acceptor <=> all-trans-zeta-Carotene + Reduced acceptor (R04787, EC 1.3.99.28, 1.3.99.29, 1.3.99.31). Catalysed by phytoene desaturase: VAB18032_05465.
11) all-trans-zeta-Carotene => all-trans-Neurosporene. all-trans-zeta-Carotene + Reduced acceptor + Oxygen <=> all-trans-Neurosporene + 2 H2O + Acceptor (R04798, EC 1.3.99.26, 1.3.99.28, 1.3.99.31). Catalysed by phytoene desaturase: VAB18032_05465.
12) all-trans-Neurosporene => Lycopene. all-trans-Neurosporene + Reduced acceptor + Oxygen <=> Lycopene + Acceptor + 2 H2O (R04800, EC 1.3.99.26, 1.3.99.31). Catalysed by phytoene desaturase: VAB18032_05465.

Zeaxanthin biosynthesis, lycopene => beta-carotene => zeaxanthin (module M01045, partly present)
1) Lycopene <=> gamma-Carotene (R05341, EC 5.5.1.19). Catalysed by lycopene beta-cyclase: VAB18032_21040.
2) gamma-Carotene <=> beta-Carotene (R03824, EC 5.5.1.19). Catalysed by lycopene beta-cyclase: VAB18032_21040.
3) beta-Carotene => beta-Cryptoxanthin. Reaction R07558. No gene is listed for this step.
4) beta-Cryptoxanthin => Zeaxanthin. Reaction R07559. No gene is listed for this step.

Further reactions
* delta-Carotene <=> alpha-Carotene (R06962, EC 5.5.1.19). Catalysed by lycopene beta-cyclase: VAB18032_21040.
* Prephytoene diphosphate => 15-cis-Phytoene. Prephytoene diphosphate <=> all-trans-Phytoene + Diphosphate (R07270, EC 2.5.1.32). Catalysed by 15-cis-phytoene synthase: VAB18032_05475.
* all-trans-Neurosporene <=> beta-Zeacarotene (R04801, EC 5.5.1.19). Catalysed by lycopene beta-cyclase: VAB18032_21040.
* beta-Zeacarotene <=> 7,8-Dihydro-beta-carotene (R07856, EC 5.5.1.19). Catalysed by lycopene beta-cyclase: VAB18032_21040.
* gamma-Carotene => Chlorobactene. gamma-Carotene + 2 Acceptor <=> Chlorobactene + 2 Reduced acceptor (R07541, EC 1.3.99.39). Catalysed by carotenoid phi-ring synthase / carotenoid chi-ring synthase: VAB18032_02430.
* beta-Carotene => beta-Isorenieratene. beta-Carotene + 2 Acceptor <=> beta-Isorenieratene + 2 Reduced acceptor (R07857, EC 1.3.99.39). Catalysed by carotenoid phi-ring synthase / carotenoid chi-ring synthase: VAB18032_02430.
* beta-Isorenieratene => Isorenieratene. beta-Isorenieratene + 2 Acceptor <=> Isorenieratene + 2 Reduced acceptor (R07858, EC 1.3.99.39). Catalysed by carotenoid phi-ring synthase / carotenoid chi-ring synthase: VAB18032_02430.

Modules complete in this genome
* Lycopene biosynthesis, geranylgeranyl-PP => lycopene (M00097)
